Chorismate biosynthesis in Hymenobacter wooponensis

Class: Metabolic intermediate biosynthesis. Proteins placed by automatic annotation (unreviewed entries).

Sub-pathway: chorismate from D-erythrose 4-phosphate and phosphoenolpyruvate
Step 3 of 7: 3-dehydroquinate dehydratase (EC 4.2.1.10). Genes: aroQ (EU557_12290, A0A4Z0MMF6)
  3-dehydroquinate = 3-dehydroshikimate + H2O [RHEA:21096]
Step 5 of 7: shikimate kinase (EC 2.7.1.71). Genes: aroK (EU557_09360, A0A4Z0MPL8)
  shikimate + ATP = 3-phosphoshikimate + ADP + H(+) [RHEA:13121]
Step 6 of 7: 3-phosphoshikimate 1-carboxyvinyltransferase (EC 2.5.1.19). Genes: aroA (EU557_03720, A0A4Z0MUA4)
  3-phosphoshikimate + phosphoenolpyruvate = 5-O-(1-carboxyvinyl)-3-phosphoshikimate + phosphate [RHEA:21256]
Step 7 of 7: chorismate synthase (EC 4.2.3.5). Genes: aroC (EU557_06605, A0A4Z0MMV9)
  5-O-(1-carboxyvinyl)-3-phosphoshikimate = chorismate + phosphate [RHEA:21020]
